Coenzyme A biosynthesis in Ruminobacter amylophilus

Class: Cofactor biosynthesis. Proteins placed by automatic annotation (unreviewed entries).

Sub-pathway: CoA from (R)-pantothenate
Step 3 of 5: phosphopantothenoylcysteine decarboxylase (EC 4.1.1.36); phosphopantothenate--cysteine ligase (CTP) (EC 6.3.2.5). Genes: coaBC (SAMN02910344_01450, A0A662ZL26)
  N-[(R)-4-phosphopantothenoyl]-L-cysteine + H(+) = (R)-4'-phosphopantetheine + CO2 [RHEA:16793]
  (R)-4'-phosphopantothenate + L-cysteine + CTP = N-[(R)-4-phosphopantothenoyl]-L-cysteine + CMP + diphosphate + H(+) [RHEA:19397]
Step 4 of 5: pantetheine-phosphate adenylyltransferase (EC 2.7.7.3). Genes: coaD (SAMN02910344_01454, A0A662ZHV0)
  (R)-4'-phosphopantetheine + ATP + H(+) = 3'-dephospho-CoA + diphosphate [RHEA:19801]
Step 5 of 5: dephospho-CoA kinase (EC 2.7.1.24). Genes: coaE (SAMN02910344_01969, A0A662ZMH9)
  3'-dephospho-CoA + ATP = ADP + CoA + H(+) [RHEA:18245]

Not placed at a step:
Other members. Genes: SAMN02910344_01858 (A0A662ZM69)
